A KEGG organism pathway
Organism: Actinoalloteichus sp. GBA129-24 (Prokaryotes > Bacteria > Actinomycetota > Actinoalloteichus)
Genes are placed on KEGG's reference pathway by orthology. The organism may not use every step.

## Reaction sequence 1
1. Acetyl-CoA + Oxaloacetate <=> Citrate. Citrate + CoA <=> Acetyl-CoA + H2O + Oxaloacetate (R00351, EC 2.3.3.1). Catalysed by citrate synthase: UA75_14220, UA75_14225, UA75_28760.
2. Citrate <=> Isocitrate. Citrate <=> cis-Aconitate + H2O (R01325, EC 4.2.1.3). Catalysed by aconitate hydratase A / 2-methylisocitrate dehydratase: UA75_11560. Then: Isocitrate <=> cis-Aconitate + H2O (R01900, EC 4.2.1.3). Catalysed by aconitate hydratase A / 2-methylisocitrate dehydratase: UA75_11560. Alternatively: Citrate <=> Isocitrate (R01324, EC 4.2.1.3). Catalysed by aconitate hydratase A / 2-methylisocitrate dehydratase: UA75_11560.
3. Isocitrate => 2-Oxoglutarate. Isocitrate + NADP+ <=> Oxalosuccinate + NADPH + H+ (R01899, EC 1.1.1.42). Catalysed by isocitrate dehydrogenase: UA75_28105. Then: Oxalosuccinate <=> 2-Oxoglutarate + CO2 (R00268, EC 1.1.1.42). Catalysed by isocitrate dehydrogenase: UA75_28105. Alternatively: Isocitrate + NADP+ <=> 2-Oxoglutarate + CO2 + NADPH + H+ (R00267, EC 1.1.1.42). Catalysed by isocitrate dehydrogenase: UA75_28105.
4. 2-Oxoglutarate + Enzyme N6-(lipoyl)lysine => [Dihydrolipoyllysine-residue succinyltransferase] S-succinyldihydrolipoyllysine. 2-Oxoglutarate + Thiamin diphosphate <=> 3-Carboxy-1-hydroxypropyl-ThPP + CO2 (R00621, EC 1.2.4.2). Catalysed by multifunctional 2-oxoglutarate metabolism enzyme: UA75_26860. Then: 3-Carboxy-1-hydroxypropyl-ThPP + Enzyme N6-(lipoyl)lysine <=> [Dihydrolipoyllysine-residue succinyltransferase] S-succinyldihydrolipoyllysine + Thiamin diphosphate (R03316, EC 1.2.4.2). Catalysed by multifunctional 2-oxoglutarate metabolism enzyme: UA75_26860. Alternatively: 2-Oxoglutarate + Enzyme N6-(lipoyl)lysine <=> [Dihydrolipoyllysine-residue succinyltransferase] S-succinyldihydrolipoyllysine + CO2 (R01700, EC 1.2.4.2). Catalysed by multifunctional 2-oxoglutarate metabolism enzyme: UA75_26860.
5. [Dihydrolipoyllysine-residue succinyltransferase] S-succinyldihydrolipoyllysine <=> Succinyl-CoA + Enzyme N6-(dihydrolipoyl)lysine. Succinyl-CoA + Enzyme N6-(dihydrolipoyl)lysine <=> CoA + [Dihydrolipoyllysine-residue succinyltransferase] S-succinyldihydrolipoyllysine (R02570, EC 2.3.1.61). Catalysed by multifunctional 2-oxoglutarate metabolism enzyme: UA75_26860.
6. Enzyme N6-(dihydrolipoyl)lysine <=> Enzyme N6-(lipoyl)lysine. Enzyme N6-(dihydrolipoyl)lysine + NAD+ <=> Enzyme N6-(lipoyl)lysine + NADH + H+ (R07618, EC 1.8.1.4). Catalysed by dihydrolipoyl dehydrogenase: UA75_06125, UA75_25645.
  Alternative to steps 4-5: 2-Oxoglutarate <=> Succinyl-CoA. 2 Reduced ferredoxin + Succinyl-CoA + CO2 + 2 H+ <=> 2 Oxidized ferredoxin + 2-Oxoglutarate + CoA (R01197, EC 1.2.7.11, 1.2.7.3). Catalysed by 2-oxoglutarate/2-oxoacid ferredoxin oxidoreductase subunit alpha: UA75_02655; 2-oxoglutarate/2-oxoacid ferredoxin oxidoreductase subunit beta: UA75_02650.
7. Succinyl-CoA <=> Succinate. ATP + Succinate + CoA <=> ADP + Orthophosphate + Succinyl-CoA (R00405, EC 6.2.1.5). Catalysed by succinyl-CoA synthetase alpha subunit: UA75_28215; succinyl-CoA synthetase beta subunit: UA75_28220.
8. Succinate <=> Fumarate. Quinone + Succinate <=> Hydroquinone + Fumarate (R02164, EC 1.3.5.1). Catalysed by succinate dehydrogenase flavoprotein subunit: UA75_28050; succinate dehydrogenase iron-sulfur subunit: UA75_28055; succinate dehydrogenase cytochrome b subunit: UA75_28040; succinate dehydrogenase membrane anchor subunit: UA75_28045.
9. Fumarate <=> (S)-Malate. (S)-Malate <=> Fumarate + H2O (R01082, EC 4.2.1.2). Catalysed by fumarate hydratase, class II: UA75_04220.
10. (S)-Malate => Oxaloacetate. (S)-Malate + NAD+ <=> Oxaloacetate + NADH + H+ (R00342, EC 1.1.1.37). Catalysed by malate dehydrogenase: UA75_28125. Alternatively: (S)-Malate + Quinone <=> Oxaloacetate + Hydroquinone (R00361, EC 1.1.5.4). Catalysed by malate dehydrogenase (quinone): UA75_05545.

## Reaction sequence 2
1. Pyruvate + Thiamin diphosphate => 2-(alpha-Hydroxyethyl)thiamine diphosphate. Pyruvate + Thiamin diphosphate <=> 2-(alpha-Hydroxyethyl)thiamine diphosphate + CO2 (R00014, EC 1.2.4.1). Catalysed by pyruvate dehydrogenase E1 component subunit alpha: UA75_12015; pyruvate dehydrogenase E1 component subunit beta: UA75_12010; pyruvate dehydrogenase E1 component: UA75_25930.
2. 2-(alpha-Hydroxyethyl)thiamine diphosphate + Enzyme N6-(lipoyl)lysine <=> [Dihydrolipoyllysine-residue acetyltransferase] S-acetyldihydrolipoyllysine + Thiamin diphosphate (R03270, EC 1.2.4.1). Catalysed by pyruvate dehydrogenase E1 component subunit alpha: UA75_12015; pyruvate dehydrogenase E1 component subunit beta: UA75_12010; pyruvate dehydrogenase E1 component: UA75_25930.
3. [Dihydrolipoyllysine-residue acetyltransferase] S-acetyldihydrolipoyllysine <=> Acetyl-CoA + Enzyme N6-(dihydrolipoyl)lysine. Acetyl-CoA + Enzyme N6-(dihydrolipoyl)lysine <=> CoA + [Dihydrolipoyllysine-residue acetyltransferase] S-acetyldihydrolipoyllysine (R02569, EC 2.3.1.12). Catalysed by pyruvate dehydrogenase E2 component (dihydrolipoyllysine-residue acetyltransferase): UA75_12005, UA75_25650.
  Alternative to steps 1-3: Pyruvate => Acetyl-CoA. Pyruvate + CoA + NAD+ <=> Acetyl-CoA + CO2 + NADH + H+ (R00209, EC 1.2.1.104). Catalysed by pyruvate dehydrogenase E1 component subunit alpha: UA75_12015; pyruvate dehydrogenase E1 component subunit beta: UA75_12010; pyruvate dehydrogenase E1 component: UA75_25930; dihydrolipoyl dehydrogenase: UA75_06125, UA75_25645; pyruvate dehydrogenase E2 component (dihydrolipoyllysine-residue acetyltransferase): UA75_12005, UA75_25650. Alternatively: 2 Reduced ferredoxin + Acetyl-CoA + CO2 + 2 H+ <=> 2 Oxidized ferredoxin + Pyruvate + CoA (R01196, EC 1.2.7.11). Catalysed by 2-oxoglutarate/2-oxoacid ferredoxin oxidoreductase subunit alpha: UA75_02655; 2-oxoglutarate/2-oxoacid ferredoxin oxidoreductase subunit beta: UA75_02650.
4. Enzyme N6-(dihydrolipoyl)lysine <=> Enzyme N6-(lipoyl)lysine. Reaction R07618 (UA75_06125, UA75_25645), as in step 6 of reaction sequence 1.

## Further reactions
  Oxaloacetate => Phosphoenolpyruvate. GTP + Oxaloacetate <=> GDP + Phosphoenolpyruvate + CO2 (R00431, EC 4.1.1.32). Catalysed by phosphoenolpyruvate carboxykinase (GTP): UA75_30380.
  Oxaloacetate => Phosphoenolpyruvate. ITP + Oxaloacetate <=> IDP + Phosphoenolpyruvate + CO2 (R00726, EC 4.1.1.32). Catalysed by phosphoenolpyruvate carboxykinase (GTP): UA75_30380.
  Pyruvate => Oxaloacetate. ATP + Pyruvate + HCO3- <=> ADP + Orthophosphate + Oxaloacetate (R00344, EC 6.4.1.1). Catalysed by pyruvate carboxylase: UA75_26215.

Name of this pathway: Citrate cycle (TCA cycle) - Actinoalloteichus sp. GBA129-24
KEGG pathway acti00020
Class: Metabolism > Carbohydrate metabolism

The citrate cycle (TCA cycle, Krebs cycle) is an important aerobic pathway for the final steps of the oxidation of carbohydrates and fatty acids. The cycle starts with acetyl-CoA, the activated form of acetate, derived from glycolysis and pyruvate oxidation for carbohydrates and from beta oxidation of fatty acids. The two-carbon acetyl group in acetyl-CoA is transferred to the four-carbon compound of oxaloacetate to form the six-carbon compound of citrate. In a series of reactions two carbons in citrate are oxidized to CO2 and the reaction pathway supplies NADH for use in the oxidative phosphorylation and other metabolic processes. The pathway also supplies important precursor metabolites including 2-oxoglutarate. At the end of the cycle the remaining four-carbon part is transformed back to oxaloacetate. According to the genome sequence data, many organisms seem to lack genes for the full cycle, but contain genes for specific segments.

## Modules complete in this genome
  Citrate cycle, first carbon oxidation, oxaloacetate => 2-oxoglutarate (M00010)
  Citrate cycle, second carbon oxidation, 2-oxoglutarate => oxaloacetate (M00011)
  Gluconeogenesis, oxaloacetate => fructose-6P (M00003)
  Citrate cycle (TCA cycle, Krebs cycle) (M00009)
  Pyruvate oxidation, pyruvate => acetyl-CoA (M00307)
